SSTR3
Organism: Ovis aries

Ligands in cell-cell communication lists:
1. SST (Somatostatin): listed by ConnectomeDB2025; inferred from the human pair; PMID 1337145, 7988476, 8097479